# Vesicle trafficking > post-Golgi trafficking > vesicle tethering > RAB-GTPase activities > G-class RAB GTPase

Organism: Quercus lobata
Source: MapMan bin assignment (PLAZA 5.0)

Genes assigned to this bin (6):
- QL06p031820
- QL02p036438
- QL02p036903
- LOC115992637 (ras-related protein Rab7)
- QL02p085142
- LOC115968841 (ras-related protein Rab7)

Identifier: 22.3.4.1.7
Parent bin: Vesicle trafficking > post-Golgi trafficking > vesicle tethering > RAB-GTPase activities
